Pathway: Antifolate resistance - Acinonyx jubatus (cheetah)
KEGG pathway aju01523
Organism: Acinonyx jubatus (cheetah) (Eukaryotes > Animals > Mammals > Carnivora)
Projected from a reference pathway through KEGG orthologs, so not all of it need apply to this organism.
Class: Human Diseases > Drug resistance: antineoplastic

## Interactions and regulation (reference wiring, genes placed by orthology)
  BGC 945 inhibits TYMS.
  Plevitrexed (INN) inhibits TYMS.
  Talotrexin ammonium (USAN) inhibits DHFR.
  Trimetrexate (USAN/INN) inhibits DHFR.
  CHUK/IKBKB/IKBKG indirectly activates NFKB1/RELA.
  NFKB1/RELA induces expression of TNF, IL1B and IL6.

## Genes
  DHFR (106972154): dihydrofolate reductase isoform X4 [K00287; EC 1.5.1.3]
  MTR (106982547): methionine synthase isoform X1 [K00548; EC 2.1.1.13]
  TYMS (106965766): thymidylate synthase [K00560; EC 2.1.1.45]
  SHMT2 (106975854): serine hydroxymethyltransferase, mitochondrial [K00600; EC 2.1.2.1]
  SHMT1 (106981427): serine hydroxymethyltransferase, cytosolic [K00600; EC 2.1.2.1]
  ATIC (106970128): bifunctional purine biosynthesis protein ATIC [K00602; EC 2.1.2.3, 3.5.4.10]
  GGH (106988829): gamma-glutamyl hydrolase [K01307; EC 3.4.19.9]
  FPGS (106966317): folylpolyglutamate synthase, mitochondrial isoform X1 [K01930; EC 6.3.2.17]
  NFKB1 (106984704): nuclear factor NF-kappa-B p105 subunit [K02580]
  TNF (106983958): tumor necrosis factor superfamily, member 2 [K03156]
  CHUK (106966935): inhibitor of nuclear factor kappa-B kinase subunit alpha isoform X1 [K04467; EC 2.7.11.10]
  IL1B (106976013): interleukin 1 beta [K04519]
  RELA (106971136): transcription factor p65 [K04735]
  IL6 (106982277): interleukin 6 [K05405]
  ABCC1 (106970556): multidrug resistance-associated protein 1 isoform X1 [K05665; EC 7.6.2.3]
  ABCC2 (106966857): ATP-binding cassette sub-family C member 2 isoform X1 [K05666]
  ABCC3 (106986748): LOW QUALITY PROTEIN: ATP-binding cassette sub-family C member 3 [K05667]
  ABCC5 (106967348): ATP-binding cassette, subfamily C (CFTR/MRP), member 5 [K05668]
  ABCC4 (106984224): ATP-binding cassette sub-family C member 4 isoform X1 [K05673]
  ABCG2 (106976214): broad substrate specificity ATP-binding cassette transporter ABCG2 isoform X1 [K05681]
  IKBKB (106990012): inhibitor of nuclear factor kappa-B kinase subunit beta isoform X1 [K07209; EC 2.7.11.10]
  IKBKG (106988817): inhibitor of nuclear factor kappa-B kinase subunit gamma [K07210]
  GART (106966453): trifunctional purine biosynthetic protein adenosine-3 [K11787; EC 6.3.4.13, 2.1.2.2, 6.3.3.1]
  106970926: folate receptor alpha-like [K13649]
  106970939: folate receptor beta-like [K13649]
  106970941: folate receptor beta-like [K13649]
  SLC19A1 (106985670): solute carrier family 19 (folate transporter), member 1 [K14609]
  SLC46A1 (106983255): MFS transporter, PCFT/HCP family, solute carrier family 46 (folate transporter), member 1 [K14613]
  MTHFR (106971872): methylenetetrahydrofolate reductase (NADPH) isoform X1 [K25004; EC 1.5.1.53]
